L-cysteine biosynthesis in Desulfocucumis palustris

Class: Amino-acid biosynthesis. Proteins placed by automatic annotation (unreviewed entries).

Sub-pathway: L-cysteine from L-serine
Step 1 of 2: serine O-acetyltransferase (EC 2.3.1.30). Genes: DCCM_4859 (A0A2L2XHP2)
  L-serine + acetyl-CoA = O-acetyl-L-serine + CoA [RHEA:24560]
Step 2 of 2: cysteine synthase (EC 2.5.1.47). Genes: DCCM_3648 (A0A2L2XDU0)
  O-acetyl-L-serine + hydrogen sulfide = L-cysteine + acetate [RHEA:14829]
